# Vang0021ss00890 targets

Organism: Vigna angularis
Source: PlantRegMap
Method: promoter scan with the factor's binding motif, no further support

Genes with the motif in their promoter (1885):
Vang0002ss00130, Vang0002ss00160, Vang0002ss00220, Vang0002ss00490, Vang0002ss00700, Vang0002ss00920, Vang0002ss00970, Vang0002ss01220, Vang0002ss01340, Vang0002ss01370, Vang0002ss01460, Vang0002ss01700, Vang0002ss01970, Vang0002ss02090, Vang0002ss02100, Vang0004ss00260, Vang0004ss00270, Vang0004ss00350, Vang0004ss00380, Vang0004ss00720, Vang0004ss00790, Vang0004ss00880, Vang0004ss00930, Vang0004ss01060, Vang0004ss01130,
Vang0005s00090, Vang0005s00510, Vang0005s00570, Vang0005s00640, Vang0005s00770, Vang0005s00780, Vang0005s00840, Vang0005s01560, Vang0005s01670, Vang0005s01680, Vang0005s01790, Vang0005s01960, Vang0010ss00280, Vang0010ss00490, Vang0010ss00600, Vang0010ss00730, Vang0010ss00970, Vang0010ss01030, Vang0010ss01130, Vang0010ss01370, Vang0010ss01600, Vang0010ss01870, Vang0010ss01960, Vang0010ss02330, Vang0010ss02720,
Vang0010ss02810, Vang0010ss02900, Vang0010ss03260, Vang0011ss00240, Vang0013ss00230, Vang0013ss00300, Vang0013ss00330, Vang0013ss00400, Vang0013ss00590, Vang0013ss00700, Vang0013ss00970, Vang0016ss00240, Vang0016ss00400, Vang0016ss00430, Vang0017s00370, Vang0017s01040, Vang0021ss00200, Vang0021ss00290, Vang0021ss00300, Vang0021ss00540, Vang0021ss00590, Vang0021ss00610, Vang0021ss00990, Vang0021ss01370, Vang0021ss01660,
Vang0021ss01730, Vang0021ss01740, Vang0021ss01800, Vang0021ss01820, Vang0021ss01850, Vang0021ss01930, Vang0021ss01940, Vang0021ss01960, Vang0021ss02050, Vang0021ss02100, Vang0021ss02370, Vang0021ss02510, Vang0021ss02860, Vang0022ss00120, Vang0022ss00330, Vang0022ss00470, Vang0022ss00520, Vang0022ss00530, Vang0022ss00580, Vang0022ss00750, Vang0022ss00870, Vang0022ss00960, Vang0022ss01020, Vang0022ss01030, Vang0022ss01200,
Vang0022ss01230, Vang0022ss01320, Vang0022ss01380, Vang0022ss01390, Vang0022ss01410, Vang0022ss01460, Vang0022ss01470, Vang0022ss01520, Vang0022ss01730, Vang0022ss01760, Vang0022ss01830, Vang0022ss02040, Vang0022ss02050, Vang0022ss02070, Vang0022ss02700, Vang0022ss03230, Vang0022ss03270, Vang0022ss03390, Vang0022ss03450, Vang0022ss03460, Vang0022ss03550, Vang0022ss03670, Vang0022ss03710, Vang0022ss03950, Vang0022ss04080,
Vang0022ss04140, Vang0022ss04190, Vang0022ss04330, Vang0022ss04650, Vang0022ss04720, Vang0022ss04900, Vang0026ss00020, Vang0026ss00100, Vang0026ss00700, Vang0026ss00720, Vang0027ss00050, Vang0027ss00060, Vang0027ss00110, Vang0027ss00180, Vang0027ss00320, Vang0027ss00730, Vang0029ss00040, Vang0029ss00230, Vang0029ss00360, Vang0029ss00450, Vang0029ss00590, Vang0029ss00830, Vang0030ss00080, Vang0030ss00170, Vang0030ss00210,
Vang0030ss00280, Vang0032ss00150, Vang0032ss00180, Vang0032ss00220, Vang0032ss00300, Vang0032ss00320, Vang0032ss00370, Vang0032ss00410, Vang0032ss00650, Vang0032ss00660, Vang0032ss00780, Vang0032ss01070, Vang0032ss01450, Vang0032ss01580, Vang0032ss01950, Vang0032ss01990, Vang0032ss02030, Vang0032ss02050, Vang0032ss02310, Vang0032ss02340, Vang0032ss02360, Vang0032ss02390, Vang0032ss02470, Vang0033ss00080, Vang0033ss00160,
Vang0033ss00200, Vang0033ss00300, Vang0033ss00400, Vang0033ss00530, Vang0033ss00570, Vang0033ss00630, Vang0033ss00780, Vang0033ss00850, Vang0033ss00920, Vang0033ss01280, Vang0033ss01390, Vang0033ss01510, Vang0033ss01790, Vang0038s00230, Vang0038s00500, Vang0038s00680, Vang0039ss00030, Vang0039ss00080, Vang0039ss00110, Vang0039ss00150, Vang0039ss00160, Vang0039ss00480, Vang0039ss00490, Vang0039ss00500, Vang0039ss00580,
Vang0039ss00800, Vang0039ss00890, Vang0039ss00950, Vang0039ss00960, Vang0039ss01020, Vang0039ss01210, Vang0039ss01510, Vang0039ss01560, Vang0039ss01710, Vang0039ss01780, Vang0041s00020, Vang0041s00050, Vang0041s00090, Vang0041s00220, Vang0041s00430, Vang0041s00490, Vang0041ss00020, Vang0041ss00050, Vang0041ss00060, Vang0041ss00150, Vang0041ss00170, Vang0041ss00210, Vang0041ss00240, Vang0041ss00630, Vang0041ss00810,
Vang0045ss00120, Vang0045ss00130, Vang0045ss00380, Vang0045ss00820, Vang0045ss00840, Vang0045ss01090, Vang0045ss01260, Vang0045ss01390, Vang0045ss01530, Vang0045ss01640, Vang0051s00400, Vang0052ss00170, Vang0052ss00370, Vang0053ss00080, Vang0053ss00090, Vang0053ss00180, Vang0053ss00350, Vang0057s00110, Vang0057s00310, Vang0057ss00360, Vang0057ss00370, Vang0057ss00560, Vang0057ss00730, Vang0057ss00830, Vang0057ss00870,
Vang0057ss00940, Vang0057ss01000, Vang0057ss01040, Vang0057ss01390, Vang0057ss01490, Vang0057ss01720, Vang0057ss02150, Vang0057ss02350, Vang0058ss00030, Vang0058ss00220, Vang0058ss00590, Vang0058ss00600, Vang0058ss00680, Vang0058ss00820, Vang0058ss00830, Vang0062ss00300, Vang0062ss00520, Vang0062ss00680, Vang0063ss00030, Vang0063ss00170, Vang0063ss00220, Vang0063ss00390, Vang0063ss00510, Vang0063ss00570, Vang0063ss00630,
Vang0063ss00700, Vang0063ss00760, Vang0063ss00890, Vang0063ss01000, Vang0064ss00050, Vang0064ss00060, Vang0064ss00250, Vang0064ss00270, Vang0064ss00450, Vang0064ss00490, Vang0064ss00750, Vang0064ss00810, Vang0065s00020, Vang0065s00220, Vang0065s00260, Vang0065s00350, Vang0066ss00180, Vang0069ss00180, Vang0069ss00250, Vang0069ss00410, Vang0069ss00750, Vang0069ss00870, Vang0069ss00950, Vang0069ss01040, Vang0069ss01360,
Vang0069ss01420, Vang0069ss01430, Vang0069ss01640, Vang0069ss01650, Vang0069ss02230, Vang0069ss02240, Vang0070s00180, Vang0070s00410, Vang0070s00470, Vang0070s00750, Vang0070s00810, Vang0071ss00250, Vang0071ss00340, Vang0071ss00520, Vang0071ss00750, Vang0071ss00760, Vang0071ss00820, Vang0071ss01060, Vang0071ss01100, Vang0071ss01110, Vang0082s00560, Vang0082s00570, Vang0082s00630, Vang0084s00010, Vang0084s00170,
Vang0084s00220, Vang0084s00310, Vang0084s00410, Vang0084s00450, Vang0087s00150, Vang0087s00180, Vang0090s00150, Vang0090s00480, Vang0103s00030, Vang0103s00100, Vang0103s00210, Vang0103s00270, Vang0103s00380, Vang0103s00390, Vang0109s00110, Vang0109s00120, Vang0109s00270, Vang0109s00390, Vang0109s00460, Vang0109s00590, Vang0109s00620, Vang0110s00380, Vang0110s00410, Vang0110s00510, Vang0112s00020,
Vang0112s00050, Vang0112s00060, Vang0112s00180, Vang0112s00220, Vang0112s00310, Vang0112s00350, Vang0114s00280, Vang0121s00010, Vang0121s00570, Vang0126s00020, Vang0126s00300, Vang0126s00360, Vang0134s00280, Vang0134s00380, Vang0134s00390, Vang0134s00510, Vang0134s00600, Vang0134s00690, Vang0137s00140, Vang0137s00170, Vang0137s00280, Vang0137s00320, Vang0143s00130, Vang0143s00140, Vang0143s00290,
Vang0145s00340, Vang0145s00650, Vang0145s00700, Vang0148s00010, Vang0148s00030, Vang0148s00180, Vang0148s00250, Vang0148s00320, Vang0149s00150, Vang0149s00160, Vang0149s00190, Vang0149s00230, Vang0155s00280, Vang0155s00310, Vang0155s00390, Vang0155s00410, Vang0156s00060, Vang0156s00140, Vang0156s00350, Vang0156s00490, Vang0159s00100, Vang0159s00250, Vang0159s00410, Vang0159s00430, Vang0159s00460,
Vang0159s00470, Vang0159s00600, Vang0162s00170, Vang0162s00230, Vang0162s00290, Vang0164s00340, Vang0171s00100, Vang0171s00170, Vang0171s00230, Vang0172s00030, Vang0172s00090, Vang0172s00290, Vang0172s00430, Vang0173s00040, Vang0173s00210, Vang0173s00270, Vang0174s00010, Vang0174s00200, Vang0174s00250, Vang0174s00330, Vang0176s00270, Vang0176s00370, Vang0176s00380, Vang0182s00030, Vang0182s00220,
Vang0182s00300, Vang0182s00340, Vang0182s00520, Vang0182s00610, Vang0184s00010, Vang0184s00200, Vang0184s00220, Vang0184s00290, Vang0184s00320, Vang0184s00410, Vang0184s00510, Vang0189s00180, Vang0190s00080, Vang0190s00210, Vang0191s00070, Vang0191s00130, Vang0196s00070, Vang0197s00040, Vang0197s00150, Vang0197s00210, Vang0197s00230, Vang0198s00180, Vang01g00070, Vang01g00100, Vang01g00130,
Vang01g00490, Vang01g00580, Vang01g00680, Vang01g00850, Vang01g00880, Vang01g01250, Vang01g01360, Vang01g01500, Vang01g01550, Vang01g01660, Vang01g01710, Vang01g02140, Vang01g02330, Vang01g02650, Vang01g02660, Vang01g02760, Vang01g02860, Vang01g02900, Vang01g03180, Vang01g03250, Vang01g03640, Vang01g03730, Vang01g03740, Vang01g03780, Vang01g04050,
Vang01g04110, Vang01g04250, Vang01g04270, Vang01g04320, Vang01g04380, Vang01g04470, Vang01g04560, Vang01g04650, Vang01g04660, Vang01g04710, Vang01g04900, Vang01g05160, Vang01g05260, Vang01g05390, Vang01g05510, Vang01g05780, Vang01g05870, Vang01g05910, Vang01g06080, Vang01g06320, Vang01g06680, Vang01g06810, Vang01g06900, Vang01g07320, Vang01g07440,
Vang01g07450, Vang01g07460, Vang01g07490, Vang01g07520, Vang01g07610, Vang01g07630, Vang01g07640, Vang01g07760, Vang01g07900, Vang01g07990, Vang01g08160, Vang01g08410, Vang01g08460, Vang01g08480, Vang01g08650, Vang01g08800, Vang01g08960, Vang01g09000, Vang01g09050, Vang01g09090, Vang01g09160, Vang01g09170, Vang01g09480, Vang01g09660, Vang01g09790,
Vang01g09820, Vang01g09950, Vang01g10130, Vang01g10140, Vang01g10150, Vang01g10200, Vang01g10290, Vang01g10390, Vang01g10400, Vang01g10650, Vang01g10760, Vang01g11060, Vang01g11330, Vang01g11580, Vang01g11720, Vang01g11810, Vang01g11820, Vang01g11860, Vang01g12650, Vang01g12790, Vang01g12930, Vang01g13020, Vang01g13170, Vang01g13380, Vang01g13480,
Vang01g13830, Vang01g13840, Vang01g13940, Vang01g14050, Vang01g14320, Vang01g14370, Vang01g14570, Vang01g14630, Vang01g14860, Vang01g14870, Vang01g14890, Vang01g14930, Vang01g14950, Vang01g15040, Vang01g15060, Vang01g15070, Vang01g15240, Vang01g15250, Vang01g15310, Vang01g15400, Vang01g15490, Vang01g15750, Vang01g15840, Vang01g15930, Vang01g15980,
Vang01g16010, Vang01g16060, Vang01g16490, Vang01g16500, Vang01g16980, Vang01g17040, Vang01g17090, Vang01g17330, Vang01g17500, Vang01g17680, Vang01g17840, Vang01g17850, Vang01g17990, Vang01g18100, Vang01g18230, Vang01g18290, Vang01g18380, Vang01g18410, Vang01g18420, Vang01g18500, Vang01g18530, Vang01g18560, Vang01g18590, Vang01g18650, Vang01g18710,
Vang01g18960, Vang01g19110, Vang01g19190, Vang01g19250, Vang0200s00010, Vang0200s00050, Vang0200s00100, Vang0200s00230, Vang0200s00280, Vang0203s00210, Vang0203s00280, Vang0203s00300, Vang0203s00340, Vang0204s00090, Vang0204s00120, Vang0204s00150, Vang0205s00130, Vang0205s00260, Vang0206s00150, Vang0206s00170, Vang0206s00230, Vang0216s00220, Vang0216s00230, Vang0216s00360, Vang0216s00400,
Vang0217s00050, Vang0217s00060, Vang0217s00120, Vang0217s00160, Vang0217s00320, Vang0221s00080, Vang0221s00160, Vang0221s00290, Vang0221s00330, Vang0221s00400, Vang0228s00310, Vang0229s00050, Vang0229s00080, Vang0229s00380, Vang0236s00060, Vang0238s00150, Vang0250s00030, Vang0250s00090, Vang0250s00160, Vang0250s00190, Vang0254s00250, Vang0254s00280, Vang0254s00310, Vang0255s00010, Vang0255s00030,
Vang0255s00050, Vang0255s00170, Vang0256s00030, Vang0256s00170, Vang0256s00180, Vang0256s00210, Vang0256s00260, Vang0259s00050, Vang0259s00060, Vang0259s00070, Vang0260s00040, Vang0268s00330, Vang0273s00250, Vang0276s00040, Vang0276s00150, Vang0279s00020, Vang0279s00060, Vang0279s00140, Vang0279s00160, Vang0286s00140, Vang0291s00120, Vang0293s00090, Vang0293s00100, Vang0293s00180, Vang0295s00060,
Vang02g00660, Vang02g00780, Vang02g00800, Vang02g01010, Vang02g01040, Vang02g01100, Vang02g01120, Vang02g01280, Vang02g01470, Vang02g01970, Vang02g02340, Vang02g02490, Vang02g02560, Vang02g02830, Vang02g03100, Vang02g03190, Vang02g03410, Vang02g03490, Vang02g03510, Vang02g03840, Vang02g03920, Vang02g03980, Vang02g04140, Vang02g04220, Vang02g04240,
Vang02g04410, Vang02g04670, Vang02g04750, Vang02g04780, Vang02g04940, Vang02g04970, Vang02g05270, Vang02g05280, Vang02g05400, Vang02g05420, Vang02g05430, Vang02g05600, Vang02g05700, Vang02g05830, Vang02g05890, Vang02g06080, Vang02g06240, Vang02g06300, Vang02g06510, Vang02g06640, Vang02g06660, Vang02g06680, Vang02g06800, Vang02g07300, Vang02g07370,
Vang02g07530, Vang02g07540, Vang02g07730, Vang02g07750, Vang02g07840, Vang02g07860, Vang02g08160, Vang02g08260, Vang02g08270, Vang02g08720, Vang02g08740, Vang02g08760, Vang02g09040, Vang02g09210, Vang02g09390, Vang02g09470, Vang02g09710, Vang02g09950, Vang02g10050, Vang02g10120, Vang02g10160, Vang02g10180, Vang02g10290, Vang02g10910, Vang02g10950,
Vang02g11090, Vang02g11110, Vang02g11300, Vang02g11340, Vang02g11430, Vang02g11480, Vang02g11590, Vang02g11760, Vang02g11880, Vang02g12080, Vang02g12250, Vang02g12310, Vang02g12550, Vang02g12590, Vang02g12750, Vang02g13120, Vang02g13360, Vang02g13410, Vang02g13520, Vang02g13760, Vang02g13800, Vang02g13820, Vang02g14010, Vang02g14110, Vang02g14120,
Vang02g14220, Vang02g14290, Vang02g14630, Vang02g14750, Vang02g15140, Vang02g15220, Vang02g15510, Vang02g15530, Vang02g15770, Vang0300s00060, Vang0300s00170, Vang0304s00110, Vang0304s00220, Vang0308s00150, Vang0308s00220, Vang0309s00120, Vang0309s00190, Vang0309s00330, Vang0312s00010, Vang0312s00040, Vang0312s00050, Vang0312s00060, Vang0312s00070, Vang0312s00080, Vang0312s00090,
Vang0312s00100, Vang0313s00010, Vang0313s00040, Vang0313s00060, Vang0313s00090, Vang0318s00130, Vang0319s00010, Vang0319s00050, Vang0319s00080, Vang0319s00150, Vang0326s00060, Vang0332s00040, Vang0332s00140, Vang0333s00090, Vang0333s00210, Vang0335s00120, Vang0336s00160, Vang0337s00040, Vang0340s00050, Vang0340s00120, Vang0345s00010, Vang0345s00090, Vang0345s00200, Vang0346s00030, Vang0346s00120,
Vang0346s00130, Vang0349s00140, Vang0349s00190, Vang0351s00070, Vang0351s00080, Vang0351s00170, Vang0357s00040, Vang0361s00220, Vang0363s00020, Vang0363s00030, Vang0367s00010, Vang0367s00050, Vang0370s00010, Vang0370s00050, Vang0372s00030, Vang0372s00160, Vang0376s00110, Vang0378s00030, Vang0378s00180, Vang0387s00010, Vang0387s00020, Vang0387s00230, Vang0388s00030, Vang0388s00070, Vang0392s00050,
Vang0393s00050, Vang0393s00060, Vang0394s00100, Vang03g00100, Vang03g00280, Vang03g00350, Vang03g00630, Vang03g00690, Vang03g00720, Vang03g00970, Vang03g01010, Vang03g01270, Vang03g01330, Vang03g01450, Vang03g02040, Vang03g03280, Vang03g03340, Vang03g03680, Vang03g03800, Vang03g03900, Vang03g03990, Vang03g04000, Vang03g04050, Vang03g04210, Vang03g04420,
Vang03g04430, Vang03g04550, Vang03g04790, Vang03g05020, Vang03g05100, Vang03g05150, Vang03g05190, Vang03g05710, Vang03g06160, Vang03g06310, Vang03g06350, Vang03g06370, Vang03g06430, Vang03g06660, Vang03g06850, Vang03g06870, Vang03g06930, Vang03g07000, Vang03g07090, Vang03g07170, Vang03g07240, Vang03g07250, Vang03g07260, Vang03g07550, Vang03g07580,
Vang03g07600, Vang03g07620, Vang03g07710, Vang03g07790, Vang03g07880, Vang03g07960, Vang03g08070, Vang03g08130, Vang03g08180, Vang03g08310, Vang03g08420, Vang03g08430, Vang03g08520, Vang03g08710, Vang03g08870, Vang03g09000, Vang03g09160, Vang03g09310, Vang03g09360, Vang03g09510, Vang03g09670, Vang03g09680, Vang03g09730, Vang03g09790, Vang03g10180,
Vang03g10220, Vang03g10370, Vang03g10400, Vang03g10500, Vang03g10870, Vang03g10950, Vang03g11160, Vang03g11170, Vang03g11370, Vang03g11490, Vang03g11960, Vang03g12020, Vang03g12430, Vang03g12700, Vang03g12720, Vang03g12820, Vang03g12980, Vang03g13020, Vang03g13240, Vang03g13310, Vang03g13370, Vang03g13450, Vang03g13500, Vang03g13600, Vang03g13700,
Vang03g13780, Vang03g13830, Vang03g14230, Vang03g14350, Vang03g14400, Vang03g14560, Vang03g14640, Vang03g15020, Vang03g15030, Vang03g15060, Vang03g15470, Vang03g15570, Vang03g15700, Vang03g15780, Vang03g15850, Vang03g16060, Vang03g16120, Vang03g16420, Vang03g16460, Vang03g16880, Vang03g17070, Vang03g17110, Vang03g17150, Vang03g17220, Vang03g17400,
Vang03g17500, Vang03g17600, Vang03g18230, Vang03g18260, Vang0404s00070, Vang0404s00110, Vang0404s00130, Vang0407s00130, Vang0407s00180, Vang0408s00020, Vang0408s00030, Vang0408s00060, Vang0410s00010, Vang0410s00020, Vang0410s00060, Vang0419s00060, Vang0424s00030, Vang0438s00010, Vang0439s00090, Vang0441s00070, Vang0441s00110, Vang0444s00100, Vang0447s00020, Vang0447s00060, Vang0449s00040,
Vang0449s00110, Vang0452s00040, Vang0452s00090, Vang0452s00120, Vang0454s00050, Vang0454s00060, Vang0454s00150, Vang0459s00060, Vang0459s00140, Vang0470s00010, Vang0471s00220, Vang0481s00060, Vang0488s00040, Vang0490s00150, Vang0492s00060, Vang0492s00070, Vang0496s00030, Vang0497s00090, Vang04g00090, Vang04g00160, Vang04g00320, Vang04g00340, Vang04g00500, Vang04g00580, Vang04g00680,
Vang04g00800, Vang04g00850, Vang04g00860, Vang04g00880, Vang04g01050, Vang04g01090, Vang04g01160, Vang04g01330, Vang04g01610, Vang04g01790, Vang04g02050, Vang04g02110, Vang04g02570, Vang04g02670, Vang04g02710, Vang04g02940, Vang04g03020, Vang04g03040, Vang04g03310, Vang04g03360, Vang04g03660, Vang04g03790, Vang04g03940, Vang04g04100, Vang04g04330,
Vang04g04350, Vang04g04520, Vang04g04530, Vang04g04660, Vang04g04700, Vang04g04740, Vang04g04770, Vang04g04800, Vang04g04890, Vang04g05000, Vang04g05100, Vang04g05170, Vang04g05180, Vang04g05260, Vang04g05280, Vang04g05320, Vang04g05390, Vang04g05590, Vang04g05820, Vang04g05840, Vang04g05870, Vang04g06510, Vang04g06700, Vang04g07140, Vang04g07200,
Vang04g07370, Vang04g07500, Vang04g07630, Vang04g07740, Vang04g07960, Vang04g08030, Vang04g08130, Vang04g08290, Vang04g08300, Vang04g08340, Vang04g08480, Vang04g08510, Vang04g08530, Vang04g08540, Vang04g08800, Vang04g08930, Vang04g09520, Vang04g09870, Vang04g10070, Vang04g10180, Vang04g10240, Vang04g10260, Vang04g10300, Vang04g10450, Vang04g10970,
Vang04g11520, Vang04g11590, Vang04g11740, Vang04g11930, Vang04g11940, Vang04g12210, Vang04g12380, Vang04g12420, Vang04g12510, Vang04g12770, Vang04g12790, Vang04g12820, Vang04g12950, Vang04g13070, Vang04g13150, Vang04g13200, Vang04g13290, Vang04g13430, Vang04g13450, Vang04g13550, Vang04g13630, Vang04g13780, Vang04g13930, Vang04g14010, Vang04g14100,
Vang04g14240, Vang04g14290, Vang04g14480, Vang04g14500, Vang04g14970, Vang04g15100, Vang04g15430, Vang04g15490, Vang04g15510, Vang04g15560, Vang04g15990, Vang04g16020, Vang04g16270, Vang04g16380, Vang04g16490, Vang04g16630, Vang04g16830, Vang04g16900, Vang04g16990, Vang04g17000, Vang04g17210, Vang04g17330, Vang04g17380, Vang04g17460, Vang04g17580,
Vang04g17680, Vang04g17730, Vang04g17800, Vang04g17810, Vang04g17930, Vang0502s00010, Vang0505s00010, Vang0505s00090, Vang0505s00160, Vang0506s00040, Vang0509s00090, Vang0521s00060, Vang0533s00070, Vang0534s00040, Vang0535s00020, Vang0537s00090, Vang0537s00150, Vang0537s00160, Vang0538s00080, Vang0541s00080, Vang0546s00010, Vang0548s00010, Vang0549s00060, Vang0551s00130, Vang0556s00070,
Vang0556s00110, Vang0570s00010, Vang0570s00090, Vang0570s00100, Vang0570s00110, Vang0577s00030, Vang0577s00090, Vang0578s00050, Vang0580s00080, Vang0581s00090, Vang0589s00050, Vang0591s00010, Vang0591s00050, Vang0595s00060, Vang0597s00010, Vang05g00070, Vang05g00210, Vang05g00280, Vang05g00310, Vang05g00360, Vang05g00640, Vang05g00790, Vang05g00800, Vang05g00970, Vang05g01100,
Vang05g01270, Vang05g01410, Vang05g01850, Vang05g02180, Vang05g02250, Vang05g02760, Vang05g02780, Vang05g03030, Vang05g03220, Vang05g03360, Vang05g03370, Vang05g03510, Vang05g03640, Vang05g03960, Vang05g04100, Vang05g04110, Vang05g04220, Vang05g04440, Vang05g04610, Vang05g04680, Vang05g04730, Vang05g04840, Vang05g04850, Vang05g05260, Vang05g05340,
Vang05g05570, Vang05g05890, Vang05g05920, Vang05g05950, Vang05g06040, Vang05g06140, Vang05g06670, Vang05g06780, Vang05g06930, Vang05g06980, Vang05g07000, Vang05g07020, Vang05g07200, Vang05g07410, Vang05g07510, Vang05g07650, Vang05g08090, Vang05g08240, Vang05g08600, Vang05g08800, Vang05g08880, Vang05g08960, Vang05g09200, Vang05g09230, Vang05g09540,
Vang05g09900, Vang05g10080, Vang05g10110, Vang05g10320, Vang05g10330, Vang05g10420, Vang05g10460, Vang05g10530, Vang0607s00020, Vang0613s00070, Vang0614s00040, Vang0618s00010, Vang0618s00050, Vang0623s00030, Vang0623s00080, Vang0623s00090, Vang0626s00090, Vang0635s00040, Vang0635s00060, Vang0643s00010, Vang0643s00020, Vang0650s00020, Vang0652s00010, Vang0653s00040, Vang0653s00060,
Vang0655s00050, Vang0663s00020, Vang0669s00050, Vang0672s00030, Vang0672s00040, Vang0673s00050, Vang0674s00040, Vang0678s00030, Vang0690s00010, Vang0692s00010, Vang0692s00040, Vang0693s00040, Vang06g00040, Vang06g00170, Vang06g00450, Vang06g00490, Vang06g00540, Vang06g00850, Vang06g00860, Vang06g01050, Vang06g01130, Vang06g01220, Vang06g01340, Vang06g01820, Vang06g01860,
Vang06g01940, Vang06g02050, Vang06g02170, Vang06g02630, Vang06g02700, Vang06g03270, Vang06g03920, Vang06g04070, Vang06g04200, Vang06g04350, Vang06g04610, Vang06g04650, Vang06g05090, Vang06g05130, Vang06g05330, Vang06g05490, Vang06g05600, Vang06g05610, Vang06g05710, Vang06g05750, Vang06g05930, Vang06g05970, Vang06g05990, Vang06g06110, Vang06g06210,
Vang06g06230, Vang06g06380, Vang06g06940, Vang06g07020, Vang06g07070, Vang06g07310, Vang06g07390, Vang06g07420, Vang06g07430, Vang06g07760, Vang06g08010, Vang06g08480, Vang06g08580, Vang06g08640, Vang06g08680, Vang06g08820, Vang06g08830, Vang06g08910, Vang06g09180, Vang06g09400, Vang06g09750, Vang06g09860, Vang06g09920, Vang06g10050, Vang06g10110,
Vang06g10160, Vang06g10410, Vang06g10730, Vang06g10850, Vang06g11060, Vang06g11280, Vang06g11310, Vang06g11720, Vang06g11910, Vang06g12060, Vang06g12270, Vang06g12310, Vang06g13010, Vang06g13450, Vang06g13550, Vang06g13830, Vang06g13880, Vang06g13940, Vang06g14010, Vang06g14360, Vang06g14400, Vang06g14410, Vang06g14910, Vang06g15010, Vang06g15030,
Vang06g15080, Vang06g15120, Vang06g15810, Vang06g15820, Vang06g15900, Vang06g16060, Vang06g16390, Vang06g16660, Vang06g16840, Vang06g16990, Vang06g17160, Vang06g17180, Vang06g17300, Vang06g17430, Vang06g18230, Vang06g18250, Vang06g18260, Vang06g18550, Vang06g18630, Vang06g18650, Vang06g18800, Vang06g18820, Vang06g18830, Vang06g18890, Vang06g18940,
Vang06g19210, Vang06g19220, Vang06g19370, Vang06g19380, Vang06g19460, Vang06g19480, Vang06g19530, Vang06g19700, Vang06g19840, Vang06g19910, Vang06g19990, Vang06g20000, Vang06g20100, Vang06g20280, Vang06g20310, Vang06g21080, Vang06g21390, Vang06g21470, Vang06g21550, Vang06g21930, Vang06g22080, Vang06g22150, Vang06g22160, Vang06g22320, Vang06g22350,
Vang06g22490, Vang06g22760, Vang06g23170, Vang06g23340, Vang06g23380, Vang06g23480, Vang06g23490, Vang06g23590, Vang06g23850, Vang06g23920, Vang06g23990, Vang06g24050, Vang06g24140, Vang06g24360, Vang06g24870, Vang06g25040, Vang06g25070, Vang06g25090, Vang06g25280, Vang06g25580, Vang0701s00010, Vang0703s00040, Vang0705s00030, Vang0706s00030, Vang0706s00060,
Vang0718s00010, Vang0721s00010, Vang0723s00040, Vang0723s00050, Vang0726s00010, Vang0726s00030, Vang0727s00040, Vang0734s00010, Vang0754s00020, Vang0762s00010, Vang0763s00020, Vang0767s00010, Vang0767s00040, Vang0771s00090, Vang0772s00030, Vang0775s00040, Vang0784s00040, Vang0785s00010, Vang0785s00020, Vang0786s00070, Vang0788s00010, Vang0788s00090, Vang0789s00070, Vang0790s00030, Vang0796s00030,
Vang07g00680, Vang07g00750, Vang07g01230, Vang07g01250, Vang07g01370, Vang07g01410, Vang07g01660, Vang07g01800, Vang07g01900, Vang07g02120, Vang07g02170, Vang07g02310, Vang07g02470, Vang07g02840, Vang07g02900, Vang07g03200, Vang07g03300, Vang07g03470, Vang07g03510, Vang07g03980, Vang07g04240, Vang07g04570, Vang07g04990, Vang07g05510, Vang07g05910,
Vang07g05960, Vang07g06130, Vang07g06190, Vang07g06510, Vang07g07010, Vang07g07850, Vang07g07880, Vang07g08090, Vang07g08160, Vang07g08170, Vang07g08350, Vang07g08450, Vang07g08560, Vang0810s00020, Vang0823s00040, Vang0823s00050, Vang0849s00010, Vang0862s00010, Vang0869s00030, Vang0870s00030, Vang0870s00050, Vang0871s00050, Vang0881s00010, Vang0890s00040, Vang08g00040,
Vang08g00540, Vang08g00590, Vang08g00710, Vang08g01360, Vang08g01490, Vang08g01510, Vang08g01750, Vang08g02100, Vang08g02190, Vang08g02210, Vang08g02220, Vang08g02230, Vang08g02540, Vang08g02620, Vang08g02720, Vang08g02840, Vang08g02910, Vang08g02920, Vang08g02930, Vang08g03170, Vang08g03190, Vang08g03210, Vang08g03220, Vang08g03240, Vang08g03310,
Vang08g03330, Vang08g03490, Vang08g03550, Vang08g03680, Vang08g03730, Vang08g03820, Vang08g03860, Vang08g03890, Vang08g04020, Vang08g04150, Vang08g04430, Vang08g04440, Vang08g04540, Vang08g04580, Vang08g04710, Vang08g04730, Vang08g04900, Vang08g04920, Vang08g04990, Vang08g05250, Vang08g05310, Vang08g05360, Vang08g05410, Vang08g05480, Vang08g06310,
Vang08g06380, Vang08g06400, Vang08g06610, Vang08g06830, Vang08g06870, Vang08g06880, Vang0903s00040, Vang0905s00020, Vang0927s00030, Vang0949s00040, Vang0960s00020, Vang0961s00040, Vang0963s00020, Vang0968s00010, Vang0970s00020, Vang0984s00020, Vang0984s00030, Vang0987s00010, Vang0987s00020, Vang0987s00040, Vang0987s00050, Vang0990s00030, Vang0999s00010, Vang09g00140, Vang09g00230,
Vang09g00380, Vang09g00580, Vang09g00640, Vang09g00960, Vang09g01050, Vang09g01140, Vang09g01420, Vang09g01630, Vang09g01650, Vang09g01740, Vang09g01900, Vang09g02030, Vang09g02340, Vang09g02540, Vang09g02680, Vang09g02720, Vang09g02830, Vang09g02880, Vang09g02970, Vang09g03060, Vang09g03220, Vang09g03250, Vang09g03330, Vang09g03380, Vang09g03430,
Vang09g03520, Vang09g03640, Vang09g03760, Vang09g03980, Vang09g04110, Vang09g04460, Vang09g04580, Vang09g04810, Vang09g04860, Vang09g04950, Vang09g05040, Vang09g05080, Vang09g05130, Vang09g05230, Vang09g05310, Vang09g05360, Vang09g05470, Vang09g05750, Vang09g06020, Vang09g06040, Vang09g06160, Vang09g06480, Vang09g06490, Vang09g06530, Vang09g06600,
Vang09g06620, Vang09g06630, Vang09g06650, Vang09g06750, Vang09g07130, Vang09g07430, Vang09g07470, Vang09g07570, Vang09g07750, Vang09g08170, Vang09g08310, Vang09g08550, Vang09g08720, Vang09g08760, Vang09g08980, Vang09g09160, Vang09g09180, Vang1005s00010, Vang1011s00010, Vang1012s00010, Vang1021s00040, Vang1023s00010, Vang1033s00010, Vang10g00150, Vang10g00300,
Vang10g00430, Vang10g01190, Vang10g01410, Vang10g01450, Vang10g01590, Vang10g01630, Vang10g01640, Vang10g01770, Vang10g01800, Vang10g01820, Vang10g02070, Vang10g02180, Vang10g02430, Vang10g02830, Vang10g02860, Vang10g02950, Vang10g03150, Vang10g03170, Vang10g03290, Vang10g03450, Vang10g03460, Vang10g03780, Vang10g03820, Vang10g04040, Vang10g04180,
Vang10g04260, Vang10g04620, Vang10g04760, Vang10g05020, Vang10g05180, Vang10g05460, Vang10g05490, Vang10g05530, Vang10g05830, Vang10g05850, Vang10g06280, Vang10g06340, Vang10g06350, Vang10g06410, Vang10g06810, Vang10g06890, Vang10g07120, Vang10g07210, Vang1112s00010, Vang1155s00030, Vang1168s00010, Vang1181s00010, Vang1189s00010, Vang11g00300, Vang11g00560,
Vang11g00570, Vang11g00730, Vang11g00740, Vang11g00760, Vang11g00890, Vang11g01060, Vang11g01100, Vang11g01180, Vang11g01260, Vang11g01320, Vang11g01330, Vang11g01430, Vang11g01690, Vang11g01760, Vang11g02080, Vang11g02250, Vang11g02530, Vang11g02610, Vang11g02670, Vang11g02950, Vang11g02960, Vang11g02990, Vang11g03110, Vang11g03120, Vang11g03330,
Vang11g03960, Vang11g04040, Vang11g04090, Vang11g04100, Vang11g04120, Vang11g04140, Vang11g04550, Vang11g04560, Vang11g04610, Vang11g04850, Vang11g04970, Vang11g05070, Vang11g05090, Vang11g05230, Vang11g05720, Vang11g05810, Vang11g05940, Vang11g06000, Vang11g06080, Vang11g06150, Vang11g06190, Vang11g06230, Vang11g06460, Vang11g06480, Vang11g06530,
Vang11g06600, Vang11g06760, Vang11g06790, Vang11g06970, Vang11g06990, Vang11g07070, Vang11g07110, Vang11g07310, Vang11g07700, Vang11g07800, Vang11g07940, Vang11g08060, Vang11g08140, Vang11g08480, Vang11g08530, Vang11g08800, Vang11g08990, Vang11g09250, Vang11g09430, Vang11g09490, Vang11g09640, Vang11g09650, Vang11g09670, Vang11g09770, Vang11g09900,
Vang11g09920, Vang11g10080, Vang11g10190, Vang11g10450, Vang11g10750, Vang11g10900, Vang11g11200, Vang11g11260, Vang11g11270, Vang11g11570, Vang11g11680, Vang11g11810, Vang11g11830, Vang11g11970, Vang11g12400, Vang11g12520, Vang11g12550, Vang11g12630, Vang11g12700, Vang11g12870, Vang11g13120, Vang11g13160, Vang11g13520, Vang11g13730, Vang11g13820,
Vang11g13870, Vang11g14030, Vang11g14110, Vang11g14250, Vang11g14290, Vang11g14320, Vang11g14480, Vang11g14630, Vang11g14680, Vang11g14780, Vang11g14830, Vang11g14950, Vang11g15780, Vang11g15950, Vang11g16090, Vang11g16460, Vang11g16730, Vang11g16880, Vang11g16950, Vang11g16980, Vang11g17090, Vang11g17110, Vang11g17200, Vang11g17410, Vang11g17670,
Vang11g17840, Vang11g17910, Vang11g17950, Vang11g18200, Vang11g18310, Vang11g18350, Vang11g18770, Vang11g18860, Vang11g18930, Vang11g18960, Vang11g19030, Vang1208s00010, Vang1215s00010, Vang1223s00010, Vang1224s00020, Vang1281s00020, Vang1307s00010, Vang1360s00010, Vang1394s00010, Vang1507s00010, Vang1749s00010, Vang1800s00010, Vang1841s00010, Vang1879s00010, Vang1880s00010,
Vang1905s00010, Vang1943s00010, Vang1946s00010, Vang2017s00010, Vang2041s00010, Vang2268s00010, Vang2497s00010, Vang2724s00010, Vang3113s00010, Vang3156s00010
